Organism: Rattus norvegicus (translated from human by orthology)
Evidence: text mining, prediction, high-throughput screens or automatic expansion of pathway diagrams; not curated as such by hand

Text-mined or predicted regulation:
- A6JX14 induces transcription of [this gene product] [GEREDB; PMID 9419419]
- Dmtf1 (Cyclin-D-binding Myb-like transcription factor 1) induces transcription of [this gene product] [ExTRI; PMID 9786929]
- F1M4Q6 induces transcription of [this gene product] [ExTRI, GEREDB; PMID 10623580]
- Transcription factors without a cited paper, each regulates transcription of [this gene product]: Egr1, Esr1, Gata2, Hnf4a, Prdm14, Tal1, Tfap2c [PAZAR, DoRothEA confidence D]; Erg, Fli1 [RegNetwork, TRED, DoRothEA confidence D]; Nr3c1 [ENCODE-proximal]

Target: A6JC72
Identifier: A6JC72